Vitamin B6 metabolism - Acidaminococcus fermentans
KEGG pathway afn00750
Organism: Acidaminococcus fermentans (Prokaryotes > Bacteria > other Bacillota > Acidaminococcus)
Derived from the reference map by orthology, which does not show that the pathway is active here.
Class: Metabolism > Metabolism of cofactors and vitamins

## Reactions
* 2-Oxo-3-hydroxy-4-phosphobutanoate <=> O-Phospho-4-hydroxy-L-threonine. O-Phospho-4-hydroxy-L-threonine + 2-Oxoglutarate <=> 2-Oxo-3-hydroxy-4-phosphobutanoate + L-Glutamate (R05085, EC 2.6.1.52). Catalysed by phosphoserine aminotransferase: Acfer_0221.
* O-Phospho-4-hydroxy-L-threonine => 4-Hydroxy-L-threonine. O-Phospho-4-hydroxy-L-threonine + H2O <=> 4-Hydroxy-L-threonine + Orthophosphate (R05086, EC 4.2.3.1). Catalysed by threonine synthase: Acfer_1533.
* Pyridoxal => Pyridoxal phosphate. ATP + Pyridoxal <=> ADP + Pyridoxal phosphate (R00174, EC 2.7.1.35). Catalysed by pyridoxine kinase: Acfer_0794.
* Pyridoxine => Pyridoxine phosphate. ATP + Pyridoxine <=> ADP + Pyridoxine phosphate (R01909, EC 2.7.1.35). Catalysed by pyridoxine kinase: Acfer_0794.
* Pyridoxamine => Pyridoxamine phosphate. ATP + Pyridoxamine <=> ADP + Pyridoxamine phosphate (R02493, EC 2.7.1.35). Catalysed by pyridoxine kinase: Acfer_0794.
